Pathway: Tryptophan metabolism - Novilysobacter luteus
KEGG pathway llz00380
Organism: Novilysobacter luteus (Prokaryotes > Bacteria > other Gammaproteobacteria > Novilysobacter)
Genes are placed on KEGG's reference pathway by orthology. The organism may not use every step.
Class: Metabolism > Amino acid metabolism

Tryptophan metabolism, tryptophan => kynurenine => 2-aminomuconate (module M00038, partly present):
1. L-Tryptophan => L-Formylkynurenine. L-Tryptophan + Oxygen <=> L-Formylkynurenine (R00678, EC 1.13.11.11). Catalysed by tryptophan 2,3-dioxygenase: kynA (LYB30171_02351).
2. L-Formylkynurenine => L-Kynurenine. Reaction R01959. No gene is listed for this step.
3. L-Kynurenine => 3-Hydroxy-L-kynurenine. L-Kynurenine + Oxygen + NADPH + H+ <=> 3-Hydroxy-L-kynurenine + NADP+ + H2O (R01960, EC 1.14.13.9). Catalysed by kynurenine 3-monooxygenase: kmo (LYB30171_01465).
4. 3-Hydroxy-L-kynurenine => 3-Hydroxyanthranilate. 3-Hydroxy-L-kynurenine + H2O <=> 3-Hydroxyanthranilate + L-Alanine (R02668, EC 3.7.1.3). Catalysed by kynureninase: kynU (LYB30171_01464).
5. 3-Hydroxyanthranilate => 2-Amino-3-carboxymuconate semialdehyde. 3-Hydroxyanthranilate + Oxygen <=> 2-Amino-3-carboxymuconate semialdehyde (R02665, EC 1.13.11.6). Catalysed by 3-hydroxyanthranilate 3,4-dioxygenase: nbaC (LYB30171_01462).
6. 2-Amino-3-carboxymuconate semialdehyde => 2-Aminomuconate semialdehyde. 2-Amino-3-carboxymuconate semialdehyde <=> 2-Aminomuconate semialdehyde + CO2 (R04323, EC 4.1.1.45). Catalysed by aminocarboxymuconate-semialdehyde decarboxylase: LYB30171_01463.
7. 2-Aminomuconate semialdehyde => 2-Aminomuconate. 2-Aminomuconate semialdehyde + NAD+ + H2O <=> 2-Aminomuconate + H+ + NADH (R03889, EC 1.2.1.32). Catalysed by aminomuconate-semialdehyde/2-hydroxymuconate-6-semialdehyde dehydrogenase: amnC (LYB30171_01459).

Further reactions:
* 3-Hydroxyanthranilate => Cinnavalininate. 2 3-Hydroxyanthranilate + 4 Oxygen <=> Cinnavalininate + 2 Superoxide + 2 Hydrogen peroxide + 2 H+ (R02670, EC 1.11.1.6). Catalysed by catalase: srpA (LYB30171_00175), katA (LYB30171_00933), katE (LYB30171_01210).
* Indole-3-acetaldehyde => Indole-3-acetate. Indole-3-acetaldehyde + NAD+ + H2O <=> Indole-3-acetate + NADH + H+ (R02678, EC 1.2.1.3). Catalysed by aldehyde dehydrogenase (NAD+): aldH1 (LYB30171_01543).
* L-Formylkynurenine => Formylanthranilate. L-Formylkynurenine + H2O <=> Formylanthranilate + L-Alanine (R03936, EC 3.7.1.3). Catalysed by kynureninase: kynU.
* L-Kynurenine => Anthranilate. L-Kynurenine + H2O <=> Anthranilate + L-Alanine (R00987, EC 3.7.1.3). Catalysed by kynureninase: kynU.
* 2-Oxoadipate => Glutaryl-CoA. 2-Oxoadipate + CoA + NAD+ <=> Glutaryl-CoA + CO2 + NADH + H+ (R01933, EC 1.2.1.-). Catalysed by dihydrolipoyl dehydrogenase: sthA (LYB30171_00425), lpd (LYB30171_01491); 2-oxoglutarate dehydrogenase E2 component (dihydrolipoamide succinyltransferase): sucB (LYB30171_01490).
* Glutaryl-CoA => Crotonoyl-CoA. Glutaryl-CoA + Electron-transferring flavoprotein <=> Crotonoyl-CoA + Reduced electron-transferring flavoprotein + CO2 (R02488, EC 1.3.8.6). Catalysed by glutaryl-CoA dehydrogenase: acdA_2 (LYB30171_01260).
* Crotonoyl-CoA => (S)-3-Hydroxybutanoyl-CoA. (S)-3-Hydroxybutanoyl-CoA <=> Crotonoyl-CoA + H2O (R03026, EC 4.2.1.17). Catalysed by 3-hydroxyacyl-CoA dehydrogenase / enoyl-CoA hydratase / 3-hydroxybutyryl-CoA epimerase: fadJ_1 (LYB30171_00984).
* (S)-3-Hydroxybutanoyl-CoA => Acetoacetyl-CoA. (S)-3-Hydroxybutanoyl-CoA + NAD+ <=> Acetoacetyl-CoA + NADH + H+ (R01975, EC 1.1.1.35). Catalysed by 3-hydroxyacyl-CoA dehydrogenase / enoyl-CoA hydratase / 3-hydroxybutyryl-CoA epimerase: fadJ_1.
* Acetoacetyl-CoA => Acetyl-CoA. 2 Acetyl-CoA <=> CoA + Acetoacetyl-CoA (R00238, EC 2.3.1.9). Catalysed by acetyl-CoA C-acetyltransferase: thlA (LYB30171_01090), fadI (LYB30171_02559).
* 2-Aminomuconate => gamma-Oxalocrotonate. 2-Aminomuconate + H2O <=> gamma-Oxalocrotonate + Ammonia (R03887, EC 3.5.99.5). Catalysed by 2-aminomuconate deaminase: amnD (LYB30171_01461).
* 5-Hydroxyindoleacetaldehyde => 5-Hydroxyindoleacetate. 5-Hydroxyindoleacetaldehyde + NAD+ + H2O <=> 5-Hydroxyindoleacetate + H+ + NADH (R04903, EC 1.2.1.3). Catalysed by aldehyde dehydrogenase (NAD+): aldH1.
